(S)-allantoin degradation in Vibrio nigripulchritudo

Class: Nitrogen metabolism. Proteins placed by automatic annotation (unreviewed entries).

Sub-pathway: (S)-ureidoglycolate from allantoate (aminidohydrolase route)
Step 1 of 1: allantoicase (EC 3.5.3.4). Genes: alc (VIBNI_B1435, U4KDU9)
  allantoate + H2O = (S)-ureidoglycolate + urea [RHEA:11016]

Not placed at a step:
Member: ureidoglycolate lyase (EC 4.3.2.3). Genes: allA (VIBNI_B1434, U4K780)
  (S)-ureidoglycolate = urea + glyoxylate [RHEA:11304]
